(R)-mevalonate biosynthesis in Thermoproteus uzoniensis 768-20

Class: Metabolic intermediate biosynthesis. Proteins placed by automatic annotation (unreviewed entries).

Sub-pathway: (R)-mevalonate from acetyl-CoA
Step 3 of 3: hydroxymethylglutaryl-CoA reductase (NADPH) (EC 1.1.1.34). Genes: TUZN_1176 (F2L0H3)
  (R)-mevalonate + 2 NADP(+) + CoA = (3S)-3-hydroxy-3-methylglutaryl-CoA + 2 NADPH + 2 H(+) [RHEA:15989]
